Organism: Gordonibacter urolithinfaciens. Proteins placed by automatic annotation (unreviewed entries).

Member: 3-isopropylmalate dehydratase (EC 4.2.1.33). Genes: leuC (GO738_00790, A0A6N8IDQ3)
  (2R,3S)-3-isopropylmalate = (2S)-2-isopropylmalate [RHEA:32287]

Pathway: propanoate degradation (organic acid metabolism) in Gordonibacter urolithinfaciens.
